Transferases: transferring sulfur-containing groups (EC 2.8) in the metabolic network rhea_KOMPG of Komagataella phaffii (strain GS115 / ATCC 20864) (Yeast) (Pichia pastoris)

- lipoyl synthase: 2 oxidized [2Fe-2S]-[ferredoxin] + [[Fe-S] cluster scaffold protein carrying a second [4Fe-4S](2+) cluster] + N(6)-octanoyl-L-lysyl-[protein] + 2 S-adenosyl-L-methionine <=> 2 reduced [2Fe-2S]-[ferredoxin] + N(6)-[(R)-dihydrolipoyl]-L-lysyl-[protein] + [[Fe-S] cluster scaffold protein] + 2 5'-deoxyadenosine + 2 hydrogen sulfide + 4 Fe(3+) + 2 L-methionine [generic compartment 1]. Genes: PAS_chr1-4_0425. EC 2.8.1.8
